16bestgem Fucus serratus MALE, a genome-scale metabolic model of Fucus serratus: subsystems with one or two reactions (part 4 of 12)

1. 5,6-Dihydrouracil amidohydrolase
   H2O + 5,6-dihydrouracil ⇌ H+ + 3-ureidopropanoate  (cytosol)
   Genes: F_serratus_M_contig476_14286_1
2. N-Carbamoyl-beta-alanine amidohydrolase
   3-ureidopropanoate + H2O + 2 H+ → β-alanine + ammonium + CO2  (cytosol)
   Genes: F_serratus_M_contig517_15141_1
Subsystem: uracil degradation I (reductive)

1. L-Isoleucine:2-oxoglutarate aminotransferase
   L-isoleucine + 2-oxoglutarate ⇌ L-glutamate + (3S)-3-methyl-2-oxopentanoate  (cytosol)
   Genes: (F_serratus_M_contig130_2252_1) or (F_serratus_M_contig252_8076_1 and F_serratus_M_contig252_8073_1) or (F_serratus_M_contig951_20887_1 and F_serratus_M_contig951_20883_1) or (F_serratus_M_contig951_20887_1) or (F_serratus_M_contig951_20883_1)
Subsystem: L-isoleucine degradation II

1. L-Isoleucine:2-oxoglutarate aminotransferase
   L-isoleucine + 2-oxoglutarate ⇌ L-glutamate + (3S)-3-methyl-2-oxopentanoate  (cytosol)
   Genes: (F_serratus_M_contig130_2252_1) or (F_serratus_M_contig252_8076_1 and F_serratus_M_contig252_8073_1) or (F_serratus_M_contig951_20887_1 and F_serratus_M_contig951_20883_1) or (F_serratus_M_contig951_20887_1) or (F_serratus_M_contig951_20883_1)
Subsystem: PWY-8184

1. L-Isoleucine:2-oxoglutarate aminotransferase
   L-isoleucine + 2-oxoglutarate ⇌ L-glutamate + (3S)-3-methyl-2-oxopentanoate  (cytosol)
   Genes: (F_serratus_M_contig130_2252_1) or (F_serratus_M_contig252_8076_1 and F_serratus_M_contig252_8073_1) or (F_serratus_M_contig951_20887_1 and F_serratus_M_contig951_20883_1) or (F_serratus_M_contig951_20887_1) or (F_serratus_M_contig951_20883_1)
2. RXN-18448
   ATP + 2-methylbutanoate + CoA → diphosphate + AMP + (2S)-2-methylbutanoyl-CoA  (cytosol)
   Genes: (F_serratus_M_contig302_9815_1) or (F_serratus_M_contig451_13713_1 and F_serratus_M_contig451_13714_1) or (F_serratus_M_contig12_1564_1)
Subsystem: L-isoleucine biosynthesis V

1. L-Leucine:2-oxoglutarate aminotransferase
   L-leucine + 2-oxoglutarate ⇌ L-glutamate + 4-methyl-2-oxopentanoate  (cytosol)
   Genes: (F_serratus_M_contig130_2252_1) or (F_serratus_M_contig252_8076_1 and F_serratus_M_contig252_8073_1) or (F_serratus_M_contig951_20887_1 and F_serratus_M_contig951_20883_1) or (F_serratus_M_contig951_20887_1) or (F_serratus_M_contig951_20883_1)
Subsystem: L-leucine degradation IV (Stickland reaction)

1. L-Leucine:2-oxoglutarate aminotransferase
   L-leucine + 2-oxoglutarate ⇌ L-glutamate + 4-methyl-2-oxopentanoate  (cytosol)
   Genes: (F_serratus_M_contig130_2252_1) or (F_serratus_M_contig252_8076_1 and F_serratus_M_contig252_8073_1) or (F_serratus_M_contig951_20887_1 and F_serratus_M_contig951_20883_1) or (F_serratus_M_contig951_20887_1) or (F_serratus_M_contig951_20883_1)
Subsystem: L-leucine degradation V (oxidative Stickland reaction)

1. L-Leucine:2-oxoglutarate aminotransferase
   L-leucine + 2-oxoglutarate ⇌ L-glutamate + 4-methyl-2-oxopentanoate  (cytosol)
   Genes: (F_serratus_M_contig130_2252_1) or (F_serratus_M_contig252_8076_1 and F_serratus_M_contig252_8073_1) or (F_serratus_M_contig951_20887_1 and F_serratus_M_contig951_20883_1) or (F_serratus_M_contig951_20887_1) or (F_serratus_M_contig951_20883_1)
Subsystem: L-leucine degradation III

1. L-Valine:2-oxoglutarate aminotransferase
   L-valine + 2-oxoglutarate ⇌ L-glutamate + 3-methyl-2-oxobutanoate  (cytosol)
   Genes: (F_serratus_M_contig130_2252_1) or (F_serratus_M_contig252_8076_1 and F_serratus_M_contig252_8073_1) or (F_serratus_M_contig951_20887_1 and F_serratus_M_contig951_20883_1) or (F_serratus_M_contig951_20887_1) or (F_serratus_M_contig951_20883_1)
Subsystem: L-valine degradation III (oxidative Stickland reaction)

1. L-Valine:2-oxoglutarate aminotransferase
   L-valine + 2-oxoglutarate ⇌ L-glutamate + 3-methyl-2-oxobutanoate  (cytosol)
   Genes: (F_serratus_M_contig130_2252_1) or (F_serratus_M_contig252_8076_1 and F_serratus_M_contig252_8073_1) or (F_serratus_M_contig951_20887_1 and F_serratus_M_contig951_20883_1) or (F_serratus_M_contig951_20887_1) or (F_serratus_M_contig951_20883_1)
Subsystem: L-valine degradation II

1. L-Valine:2-oxoglutarate aminotransferase
   L-valine + 2-oxoglutarate ⇌ L-glutamate + 3-methyl-2-oxobutanoate  (cytosol)
   Genes: (F_serratus_M_contig130_2252_1) or (F_serratus_M_contig252_8076_1 and F_serratus_M_contig252_8073_1) or (F_serratus_M_contig951_20887_1 and F_serratus_M_contig951_20883_1) or (F_serratus_M_contig951_20887_1) or (F_serratus_M_contig951_20883_1)
Subsystem: L-alanine biosynthesis I

1. 4-Carboxymethylenebut-2-en-4-olide lactonohydrolase
   cis-dienelactone + H2O → 2-maleylacetate + H+  (cytosol)
   Genes: (F_serratus_M_contig1307_2300_1) or (F_serratus_M_contig513_15066_1) or (F_serratus_M_contig1430_3096_1) or (F_serratus_M_contig2786_8933_1) or (F_serratus_M_contig2953_9556_1)
Subsystem: 3-chlorocatechol degradation II (ortho)

1. 4-Carboxymethylenebut-2-en-4-olide lactonohydrolase
   cis-dienelactone + H2O → 2-maleylacetate + H+  (cytosol)
   Genes: (F_serratus_M_contig1307_2300_1) or (F_serratus_M_contig513_15066_1) or (F_serratus_M_contig1430_3096_1) or (F_serratus_M_contig2786_8933_1) or (F_serratus_M_contig2953_9556_1)
Subsystem: 4-chlorocatechol degradation

1. L-histidine:beta-alanine ligase (ADP-forming)
   β-alanine + L-histidine + ATP → H+ + carnosine + ADP + phosphate  (cytosol)
   Genes: (F_serratus_M_contig252_8066_1) or (F_serratus_M_contig587_16375_1) or (F_serratus_M_contig587_16375_1 and F_serratus_M_contig5_14782_1)
Subsystem: carnosine biosynthesis

1. hydrogen-peroxide:hydrogen-peroxide oxidoreductase
   2 hydrogen peroxide → 2 H2O + dioxygen  (cytosol)
   Genes: (F_serratus_M_contig2670_8569_1) or (F_serratus_M_contig7856_19115_1 and F_serratus_M_contig3649_11611_1 and F_serratus_M_contig1206_1628_1 and F_serratus_M_contig5176_15161_1 and F_serratus_M_contig237_7505_1 and F_serratus_M_contig266_8514_1 and F_serratus_M_contig237_7507_1 and F_serratus_M_contig4567_13827_1 and F_serratus_M_contig2969_9586_1 and F_serratus_M_contig324_10437_1 and F_serratus_M_contig237_7509_1 and F_serratus_M_contig543_15589_1 and F_serratus_M_contig3345_10707_1 and F_serratus_M_contig1307_2301_1) or (F_serratus_M_contig2668_8534_1 and F_serratus_M_contig675_17769_1) or (F_serratus_M_contig137_2714_1) or (F_serratus_M_contig543_15588_1) or (F_serratus_M_contig137_2714_1 and F_serratus_M_contig280_8998_1) or (F_serratus_M_contig7856_19115_1 and F_serratus_M_contig3649_11611_1 and F_serratus_M_contig1206_1628_1 and F_serratus_M_contig5176_15161_1 and F_serratus_M_contig237_7505_1 and F_serratus_M_contig266_8514_1 and F_serratus_M_contig237_7507_1 and F_serratus_M_contig4567_13827_1 and F_serratus_M_contig543_15588_1 and F_serratus_M_contig2969_9586_1 and F_serratus_M_contig324_10437_1 and F_serratus_M_contig237_7509_1 and F_serratus_M_contig543_15589_1 and F_serratus_M_contig3345_10707_1 and F_serratus_M_contig1307_2301_1) or (F_serratus_M_contig280_8998_1) or (F_serratus_M_contig890_20272_1) or (F_serratus_M_contig324_10437_1) or (F_serratus_M_contig237_7507_1) or (F_serratus_M_contig237_7509_1) or (F_serratus_M_contig543_15589_1) or (F_serratus_M_contig3345_10707_1) or (F_serratus_M_contig7856_19115_1 and F_serratus_M_contig2969_9586_1)
2. Superoxide:superoxide oxidoreductase
   2 superoxide + 2 H+ → hydrogen peroxide + dioxygen  (cytosol)
   Genes: (F_serratus_M_contig866_20028_1) or (F_serratus_M_contig64_17322_1) or (F_serratus_M_contig2888_9249_1 and F_serratus_M_contig3388_10852_1) or (F_serratus_M_contig5959_16510_1 and F_serratus_M_contig336_10754_1 and F_serratus_M_contig915_20553_1 and F_serratus_M_contig336_10762_1 and F_serratus_M_contig5348_15436_1 and F_serratus_M_contig2602_8383_1 and F_serratus_M_contig336_10763_1 and F_serratus_M_contig246_7817_1 and F_serratus_M_contig4869_14507_1 and F_serratus_M_contig4869_14506_1 and F_serratus_M_contig4448_13540_1 and F_serratus_M_contig246_7816_1) or (F_serratus_M_contig234_7386_1) or (F_serratus_M_contig1238_1801_1) or (F_serratus_M_contig1435_3113_1) or (F_serratus_M_contig5959_16510_1 and F_serratus_M_contig336_10754_1 and F_serratus_M_contig915_20553_1 and F_serratus_M_contig336_10762_1 and F_serratus_M_contig5348_15436_1 and F_serratus_M_contig2602_8383_1 and F_serratus_M_contig336_10763_1 and F_serratus_M_contig246_7817_1 and F_serratus_M_contig64_17322_1 and F_serratus_M_contig4869_14507_1 and F_serratus_M_contig4869_14506_1 and F_serratus_M_contig4448_13540_1 and F_serratus_M_contig246_7816_1) or (F_serratus_M_contig133_2454_1) or (F_serratus_M_contig5959_16510_1 and F_serratus_M_contig915_20553_1 and F_serratus_M_contig4869_14507_1 and F_serratus_M_contig4869_14506_1 and F_serratus_M_contig5348_15436_1) or (F_serratus_M_contig336_10754_1 and F_serratus_M_contig2602_8383_1 and F_serratus_M_contig246_7817_1 and F_serratus_M_contig4448_13540_1 and F_serratus_M_contig246_7816_1) or (F_serratus_M_contig336_10763_1 and F_serratus_M_contig336_10762_1)
Subsystem: superoxide radicals degradation

1. hydrogen-peroxide:hydrogen-peroxide oxidoreductase
   2 hydrogen peroxide → 2 H2O + dioxygen  (cytosol)
   Genes: (F_serratus_M_contig2670_8569_1) or (F_serratus_M_contig7856_19115_1 and F_serratus_M_contig3649_11611_1 and F_serratus_M_contig1206_1628_1 and F_serratus_M_contig5176_15161_1 and F_serratus_M_contig237_7505_1 and F_serratus_M_contig266_8514_1 and F_serratus_M_contig237_7507_1 and F_serratus_M_contig4567_13827_1 and F_serratus_M_contig2969_9586_1 and F_serratus_M_contig324_10437_1 and F_serratus_M_contig237_7509_1 and F_serratus_M_contig543_15589_1 and F_serratus_M_contig3345_10707_1 and F_serratus_M_contig1307_2301_1) or (F_serratus_M_contig2668_8534_1 and F_serratus_M_contig675_17769_1) or (F_serratus_M_contig137_2714_1) or (F_serratus_M_contig543_15588_1) or (F_serratus_M_contig137_2714_1 and F_serratus_M_contig280_8998_1) or (F_serratus_M_contig7856_19115_1 and F_serratus_M_contig3649_11611_1 and F_serratus_M_contig1206_1628_1 and F_serratus_M_contig5176_15161_1 and F_serratus_M_contig237_7505_1 and F_serratus_M_contig266_8514_1 and F_serratus_M_contig237_7507_1 and F_serratus_M_contig4567_13827_1 and F_serratus_M_contig543_15588_1 and F_serratus_M_contig2969_9586_1 and F_serratus_M_contig324_10437_1 and F_serratus_M_contig237_7509_1 and F_serratus_M_contig543_15589_1 and F_serratus_M_contig3345_10707_1 and F_serratus_M_contig1307_2301_1) or (F_serratus_M_contig280_8998_1) or (F_serratus_M_contig890_20272_1) or (F_serratus_M_contig324_10437_1) or (F_serratus_M_contig237_7507_1) or (F_serratus_M_contig237_7509_1) or (F_serratus_M_contig543_15589_1) or (F_serratus_M_contig3345_10707_1) or (F_serratus_M_contig7856_19115_1 and F_serratus_M_contig2969_9586_1)
Subsystem: methanol oxidation to formaldehyde IV

1. CDP diglyceride pyrophosphorylase
   CTP + a phosphatidate + H+ → a CDP-diacylglycerol + diphosphate  (cytosol)
   Genes: (F_serratus_M_contig3361_10768_1) or (F_serratus_M_contig1014_235_1) or (F_serratus_M_contig924_20640_1) or (F_serratus_M_contig1430_3093_1) or (F_serratus_M_contig1490_3376_1) or (F_serratus_M_contig1450_3207_1) or (F_serratus_M_contig3_9730_1) or (F_serratus_M_contig692_18025_1 and F_serratus_M_contig224_6987_1) or (F_serratus_M_contig3553_11390_1)
Subsystem: CDP-diacylglycerol biosynthesis II

1. CDP diglyceride pyrophosphorylase
   CTP + a phosphatidate + H+ → a CDP-diacylglycerol + diphosphate  (cytosol)
   Genes: (F_serratus_M_contig3361_10768_1) or (F_serratus_M_contig1014_235_1) or (F_serratus_M_contig924_20640_1) or (F_serratus_M_contig1430_3093_1) or (F_serratus_M_contig1490_3376_1) or (F_serratus_M_contig1450_3207_1) or (F_serratus_M_contig3_9730_1) or (F_serratus_M_contig692_18025_1 and F_serratus_M_contig224_6987_1) or (F_serratus_M_contig3553_11390_1)
Subsystem: CDP-diacylglycerol biosynthesis III

1. ATP:CMP phosphotransferase
   ATP + CMP ⇌ ADP + CDP  (cytosol)
   Genes: (F_serratus_M_contig219_6785_1) or (F_serratus_M_contig1303_2284_1) or (F_serratus_M_contig309_9984_1) or (F_serratus_M_contig1256_1911_1)
2. ATP:nucleoside-diphosphate phosphatransferase
   ATP + CDP → ADP + CTP  (cytosol)
   Genes: (F_serratus_M_contig58_16257_1) or (F_serratus_M_contig1074_711_1 and F_serratus_M_contig1237_1792_1) or (F_serratus_M_contig58_16257_1 and F_serratus_M_contig165_4283_1) or (F_serratus_M_contig3060_9914_1) or (F_serratus_M_contig309_9984_1) or (F_serratus_M_contig106_589_1) or (F_serratus_M_contig680_17853_1 and F_serratus_M_contig695_18063_1 and F_serratus_M_contig163_4187_1 and F_serratus_M_contig695_18064_1) or (F_serratus_M_contig1444_3162_1) or (F_serratus_M_contig680_17853_1 and F_serratus_M_contig163_4187_1) or (F_serratus_M_contig2298_7177_1) or (F_serratus_M_contig1237_1792_1) or (F_serratus_M_contig1074_711_1) or (F_serratus_M_contig695_18063_1) or (F_serratus_M_contig165_4283_1) or (F_serratus_M_contig163_4187_1) or (F_serratus_M_contig111_1048_1) or (F_serratus_M_contig680_17853_1) or (F_serratus_M_contig219_6785_1) or (F_serratus_M_contig1256_1911_1) or (F_serratus_M_contig695_18064_1) or (F_serratus_M_contig8328_19719_1)
Subsystem: CMP phosphorylation

1. CELLULOSE-SYNTHASE-UDP-FORMING-RXN
   UDP-α-D-glucose + cellulose → cellulose + UDP  (cytosol)
   Genes: (F_serratus_M_contig20_5981_1 and F_serratus_M_contig20_5980_1 and F_serratus_M_contig131_2320_1 and F_serratus_M_contig340_10928_1 and F_serratus_M_contig340_10927_1) or (F_serratus_M_contig340_10928_1) or (F_serratus_M_contig833_19725_1) or (F_serratus_M_contig20_5980_1 and F_serratus_M_contig131_2320_1) or (F_serratus_M_contig150_3485_1) or (F_serratus_M_contig131_2320_1) or (F_serratus_M_contig340_10927_1) or (F_serratus_M_contig20_5980_1) or (F_serratus_M_contig467_14049_1 and F_serratus_M_contig226_7065_1) or (F_serratus_M_contig3051_9886_1 and F_serratus_M_contig515_15095_1 and F_serratus_M_contig494_14639_1) or (F_serratus_M_contig226_7064_1)
Subsystem: cellulose biosynthesis

1. Chorismate pyruvatemutase
   chorismate ⇌ prephenate  (cytosol)
   Genes: F_serratus_M_contig3388_10854_1 and F_serratus_M_contig2888_9251_1
Subsystem: bacilysin biosynthesis

1. Chorismate pyruvatemutase
   chorismate ⇌ prephenate  (cytosol)
   Genes: F_serratus_M_contig3388_10854_1 and F_serratus_M_contig2888_9251_1
Subsystem: salinosporamide A biosynthesis

1. (3S)-citryl-CoA oxaloacetate-lyase
   a citryl-holo [citrate lyase acyl-carrier protein] → oxaloacetate + an acetyl-holo [citrate lyase acyl-carrier protein] + H+  (cytosol)
   Genes: F_serratus_M_contig156_3747_1
Subsystem: citrate degradation

1. ATP:creatine N-phosphotransferase
   creatine + ATP ⇌ H+ + Nω-phosphocreatine + ADP  (cytosol)
   Genes: (F_serratus_M_contig692_18023_1) or (F_serratus_M_contig934_20728_1 and F_serratus_M_contig133_2441_1) or (F_serratus_M_contig133_2441_1) or (F_serratus_M_contig934_20728_1)
Subsystem: creatine-phosphate biosynthesis

1. Creatinine amidohydrolase
   H2O + creatinine ⇌ creatine  (cytosol)
   Genes: F_serratus_M_contig195_5665_1
2. monomethylglycine dehydrogenase
   sarcosine + H2O + an oxidized electron-transfer flavoprotein + H+ → glycine + formaldehyde + a reduced electron-transfer flavoprotein  (cytosol)
   Genes: F_serratus_M_contig4313_13250_1 and F_serratus_M_contig170_4517_1
Subsystem: creatinine degradation I

1. (S)-2,3-Epoxysqualene mutase (cyclizing, cycloartenol-forming)
   (3S)-2,3-epoxy-2,3-dihydrosqualene → cycloartenol  (cytosol)
   Genes: F_serratus_M_contig12_1564_1
Subsystem: PWY-8028

1. (S)-2,3-Epoxysqualene mutase (cyclizing, cycloartenol-forming)
   (3S)-2,3-epoxy-2,3-dihydrosqualene → cycloartenol  (cytosol)
   Genes: F_serratus_M_contig12_1564_1
Subsystem: mangrove triterpenoid biosynthesis

1. CYSTATHIONINE-BETA-SYNTHASE-RXN
   L-serine + L-homocysteine ⇌ L-cystathionine + H2O  (cytosol)
   Genes: (F_serratus_M_contig105_510_1) or (F_serratus_M_contig193_5595_1)
2. cystathionine gamma-lyase
   L-cystathionine + H2O → L-cysteine + 2-oxobutanoate + ammonium  (cytosol)
   Genes: (F_serratus_M_contig6904_18003_1 and F_serratus_M_contig2835_9134_1) or (F_serratus_M_contig911_20543_1) or (F_serratus_M_contig1005_149_1) or (F_serratus_M_contig328_10551_1 and F_serratus_M_contig911_20543_1) or (F_serratus_M_contig1105_986_1) or (F_serratus_M_contig328_10552_1)
Subsystem: L-cysteine biosynthesis III (from L-homocysteine)

1. L-Cysteine:oxygen oxidoreductase
   dioxygen + L-cysteine → H+ + 3-sulfino-L-alanine  (cytosol)
   Genes: (F_serratus_M_contig726_18493_1) or (F_serratus_M_contig769_18933_1)
Subsystem: L-cysteine degradation I

1. Cytosine aminohydrolase
   cytosine + H2O + H+ → uracil + ammonium  (cytosol)
   Genes: F_serratus_M_contig413_12794_1 and F_serratus_M_contig137_2717_1
Subsystem: pyrimidine ribonucleosides salvage III

1. Cytosine aminohydrolase
   cytosine + H2O + H+ → uracil + ammonium  (cytosol)
   Genes: F_serratus_M_contig413_12794_1 and F_serratus_M_contig137_2717_1
Subsystem: pyrimidine nucleobases salvage II

1. Deoxycytidine aminohydrolase
   H+ + H2O + 2'-deoxycytidine → 2'-deoxyuridine + ammonium  (cytosol)
   Genes: (F_serratus_M_contig1206_1626_1 and F_serratus_M_contig1160_1338_1) or (F_serratus_M_contig1206_1626_1) or (F_serratus_M_contig145_3189_1) or (F_serratus_M_contig1206_1627_1)
2. 5,10-Methylenetetrahydrofolate:dUMP C-methyltransferase
   a 5,10-methylenetetrahydrofolate + dUMP → dTMP + a 7,8-dihydrofolate  (cytosol)
   Genes: (F_serratus_M_contig31_10015_1) or (F_serratus_M_contig2328_7320_1) or (F_serratus_M_contig408_12617_1) or (F_serratus_M_contig2391_7588_1 and F_serratus_M_contig2391_7589_1) or (F_serratus_M_contig449_13634_1) or (F_serratus_M_contig802_19426_1) or (F_serratus_M_contig524_15284_1)
Subsystem: pyrimidine deoxyribonucleosides salvage

1. Deoxycytidine aminohydrolase
   H+ + H2O + 2'-deoxycytidine → 2'-deoxyuridine + ammonium  (cytosol)
   Genes: (F_serratus_M_contig1206_1626_1 and F_serratus_M_contig1160_1338_1) or (F_serratus_M_contig1206_1626_1) or (F_serratus_M_contig145_3189_1) or (F_serratus_M_contig1206_1627_1)
2. deoxyuridine:orthophosphate 2-deoxy-D-ribosyltransferase
   phosphate + 2'-deoxyuridine ⇌ uracil + 2-deoxy-α-D-ribose 1-phosphate  (cytosol)
   Genes: F_serratus_M_contig349_11159_1
Subsystem: pyrimidine deoxyribonucleosides degradation

1. Cytidine aminohydrolase
   H+ + H2O + cytidine → uridine + ammonium  (cytosol)
   Genes: (F_serratus_M_contig1206_1626_1 and F_serratus_M_contig1160_1338_1) or (F_serratus_M_contig1206_1626_1) or (F_serratus_M_contig145_3189_1) or (F_serratus_M_contig1206_1627_1)
Subsystem: pyrimidine ribonucleosides salvage II

1. Cytidine aminohydrolase
   H+ + H2O + cytidine → uridine + ammonium  (cytosol)
   Genes: (F_serratus_M_contig1206_1626_1 and F_serratus_M_contig1160_1338_1) or (F_serratus_M_contig1206_1626_1) or (F_serratus_M_contig145_3189_1) or (F_serratus_M_contig1206_1627_1)
2. Uridine:orthophosphate ribosyltransferase
   phosphate + uridine ⇌ uracil + α-D-ribose-1-phosphate  (cytosol)
   Genes: F_serratus_M_contig349_11159_1
Subsystem: pyrimidine ribonucleosides degradation

1. CYTOCHROME-C-OXIDASE-RXN
   8 H+ [cytosol] + dioxygen [cytosol] + 4 a reduced c-type cytochrome [extracellular] → 4 H+ [extracellular] + 2 H2O [cytosol] + 4 an oxidized c-type cytochrome [extracellular]
   Genes: (F_serratus_M_contig633_17220_1) or (F_serratus_M_contig58_16246_1) or (F_serratus_M_contig302_9822_1) or (F_serratus_M_contig1144_1240_1) or (F_serratus_M_contig1408_2944_1) or (F_serratus_M_contig2042_6218_1 and F_serratus_M_contig4329_13274_1 and F_serratus_M_contig4809_14389_1) or (F_serratus_M_contig4329_13274_1) or (F_serratus_M_contig413_12791_1) or (F_serratus_M_contig533_15415_1) or (F_serratus_M_contig905_20472_1) or (F_serratus_M_contig905_20472_1 and F_serratus_M_contig4351_13332_1 and F_serratus_M_contig533_15415_1) or (F_serratus_M_contig1144_1240_1 and F_serratus_M_contig413_12791_1 and F_serratus_M_contig2112_6543_1 and F_serratus_M_contig1408_2944_1 and F_serratus_M_contig1650_4290_1 and F_serratus_M_contig721_18459_1 and F_serratus_M_contig1378_2746_1) or (F_serratus_M_contig4809_14389_1)
Subsystem: arsenite oxidation I (respiratory)

1. CYTOCHROME-C-OXIDASE-RXN
   8 H+ [cytosol] + dioxygen [cytosol] + 4 a reduced c-type cytochrome [extracellular] → 4 H+ [extracellular] + 2 H2O [cytosol] + 4 an oxidized c-type cytochrome [extracellular]
   Genes: (F_serratus_M_contig633_17220_1) or (F_serratus_M_contig58_16246_1) or (F_serratus_M_contig302_9822_1) or (F_serratus_M_contig1144_1240_1) or (F_serratus_M_contig1408_2944_1) or (F_serratus_M_contig2042_6218_1 and F_serratus_M_contig4329_13274_1 and F_serratus_M_contig4809_14389_1) or (F_serratus_M_contig4329_13274_1) or (F_serratus_M_contig413_12791_1) or (F_serratus_M_contig533_15415_1) or (F_serratus_M_contig905_20472_1) or (F_serratus_M_contig905_20472_1 and F_serratus_M_contig4351_13332_1 and F_serratus_M_contig533_15415_1) or (F_serratus_M_contig1144_1240_1 and F_serratus_M_contig413_12791_1 and F_serratus_M_contig2112_6543_1 and F_serratus_M_contig1408_2944_1 and F_serratus_M_contig1650_4290_1 and F_serratus_M_contig721_18459_1 and F_serratus_M_contig1378_2746_1) or (F_serratus_M_contig4809_14389_1)
Subsystem: arsenite to oxygen electron transfer (via azurin)

1. (R)-Lactaldehyde:NAD+ oxidoreductase
   (R)-lactaldehyde + NAD+ ⇌ methylglyoxal + NADH + H+  (cytosol)
   Genes: F_serratus_M_contig547_15667_1 and F_serratus_M_contig1807_4982_1
2. D-lactate dehydrogenase (cytochrome)
   (R)-lactate + 2 an oxidized c-type cytochrome → pyruvate + 2 a reduced c-type cytochrome + 2 H+  (cytosol)
   Genes: (F_serratus_M_contig98_21089_1) or (F_serratus_M_contig2049_6227_1) or (F_serratus_M_contig221_6884_1) or (F_serratus_M_contig1811_5034_1)
Subsystem: methylglyoxal degradation VI

1. D-deoxyribose 1,5-phosphomutase
   2-deoxy-α-D-ribose 1-phosphate ⇌ 2-deoxy-D-ribose 5-phosphate  (cytosol)
   Genes: F_serratus_M_contig22_6839_1
Subsystem: 2'-deoxy-alpha-D-ribose 1-phosphate degradation

1. D-ribulokinase
   D-ribulose + ATP → H+ + ADP + D-ribulose 5-phosphate  (cytosol)
   Genes: F_serratus_M_contig5_14789_1
Subsystem: D-arabinose degradation II

1. D-ribulokinase
   D-ribulose + ATP → H+ + ADP + D-ribulose 5-phosphate  (cytosol)
   Genes: F_serratus_M_contig5_14789_1
Subsystem: D-arabinose degradation V

1. Ribitol:NAD+ 2-oxidoreductase
   ribitol + NAD+ ⇌ D-ribulose + NADH + H+  (cytosol)
   Genes: F_serratus_M_contig1049_489_1 and F_serratus_M_contig310_10037_1 and F_serratus_M_contig1049_490_1
2. D-ribulokinase
   D-ribulose + ATP → H+ + ADP + D-ribulose 5-phosphate  (cytosol)
   Genes: F_serratus_M_contig5_14789_1
Subsystem: ribitol degradation

1. Xylitol:NAD+ 2-oxidoreductase (D-xylulose-forming)
   xylitol + NAD+ ⇌ D-xylulose + NADH + H+  (cytosol)
   Genes: F_serratus_M_contig4932_14632_1 and F_serratus_M_contig726_18489_1
2. ATP:D-xylulose 5-phosphotransferase
   D-xylulose + ATP → H+ + D-xylulose 5-phosphate + ADP  (cytosol)
   Genes: (F_serratus_M_contig1831_5144_1 and F_serratus_M_contig552_15769_1) or (F_serratus_M_contig600_16652_1) or (F_serratus_M_contig1831_5144_1 and F_serratus_M_contig784_19090_1 and F_serratus_M_contig552_15769_1) or (F_serratus_M_contig20_5988_1) or (F_serratus_M_contig784_19090_1)
Subsystem: xylitol degradation

1. ATP:nucleoside-diphosphate phosphatransferase
   ATP + dADP → ADP + dATP  (cytosol)
   Genes: (F_serratus_M_contig309_9984_1) or (F_serratus_M_contig8328_19719_1) or (F_serratus_M_contig58_16257_1) or (F_serratus_M_contig106_589_1) or (F_serratus_M_contig2298_7177_1) or (F_serratus_M_contig695_18063_1) or (F_serratus_M_contig163_4187_1) or (F_serratus_M_contig3060_9914_1) or (F_serratus_M_contig695_18064_1) or (F_serratus_M_contig680_17853_1) or (F_serratus_M_contig165_4283_1) or (F_serratus_M_contig1074_711_1) or (F_serratus_M_contig111_1048_1) or (F_serratus_M_contig1237_1792_1) or (F_serratus_M_contig1444_3162_1) or (F_serratus_M_contig680_17853_1 and F_serratus_M_contig695_18063_1 and F_serratus_M_contig163_4187_1 and F_serratus_M_contig695_18064_1) or (F_serratus_M_contig58_16257_1 and F_serratus_M_contig165_4283_1) or (F_serratus_M_contig1074_711_1 and F_serratus_M_contig1237_1792_1) or (F_serratus_M_contig680_17853_1 and F_serratus_M_contig163_4187_1) or (F_serratus_M_contig219_6785_1) or (F_serratus_M_contig1256_1911_1)
2. ATP:nucleoside-diphosphate phosphatransferase
   ATP + dGDP → ADP + dGTP  (cytosol)
   Genes: (F_serratus_M_contig695_18063_1) or (F_serratus_M_contig163_4187_1) or (F_serratus_M_contig3060_9914_1) or (F_serratus_M_contig106_589_1) or (F_serratus_M_contig309_9984_1) or (F_serratus_M_contig58_16257_1) or (F_serratus_M_contig165_4283_1) or (F_serratus_M_contig2298_7177_1) or (F_serratus_M_contig111_1048_1) or (F_serratus_M_contig1237_1792_1) or (F_serratus_M_contig680_17853_1) or (F_serratus_M_contig1444_3162_1) or (F_serratus_M_contig680_17853_1 and F_serratus_M_contig695_18063_1 and F_serratus_M_contig163_4187_1 and F_serratus_M_contig695_18064_1) or (F_serratus_M_contig1074_711_1 and F_serratus_M_contig1237_1792_1) or (F_serratus_M_contig695_18064_1) or (F_serratus_M_contig8328_19719_1) or (F_serratus_M_contig1074_711_1) or (F_serratus_M_contig58_16257_1 and F_serratus_M_contig165_4283_1) or (F_serratus_M_contig680_17853_1 and F_serratus_M_contig163_4187_1) or (F_serratus_M_contig219_6785_1) or (F_serratus_M_contig1256_1911_1)
Subsystem: purine deoxyribonucleosides salvage

1. S-Adenosyl-L-methionine:8-amino-7-oxononanoate aminotransferase
   S-adenosyl-L-methionine + (8S)-8-amino-7-oxononanoate ⇌ S-adenosyl-4-methylsulfanyl-2-oxobutanoate + (7R,8S)-diaminononanoate  (cytosol)
   Genes: (F_serratus_M_contig225_7027_1) or (F_serratus_M_contig188_5370_1 and F_serratus_M_contig2376_7534_1) or (F_serratus_M_contig3471_11108_1) or (F_serratus_M_contig47_14122_1 and F_serratus_M_contig6613_17607_1)
2. 7,8-Diaminononanoate:carbon-dioxide cyclo-ligase
   (7R,8S)-diaminononanoate + CO2 + ATP → dethiobiotin + phosphate + ADP + 3 H+  (cytosol)
   Genes: (F_serratus_M_contig3471_11108_1) or (F_serratus_M_contig188_5370_1 and F_serratus_M_contig2376_7534_1) or (F_serratus_M_contig225_7027_1) or (F_serratus_M_contig47_14122_1 and F_serratus_M_contig6613_17607_1)
Subsystem: biotin biosynthesis from 8-amino-7-oxononanoate I

1. 2-Dehydro-3-deoxy-D-galactonate-6-phosphate
   2-dehydro-3-deoxy-D-galactonate 6-phosphate ⇌ D-glyceraldehyde 3-phosphate + pyruvate  (cytosol)
   Genes: F_serratus_M_contig3253_10457_1 and F_serratus_M_contig184_5176_1
Subsystem: D-galactonate degradation

1. 2-Dehydro-3-deoxy-D-galactonate-6-phosphate
   2-dehydro-3-deoxy-D-galactonate 6-phosphate ⇌ D-glyceraldehyde 3-phosphate + pyruvate  (cytosol)
   Genes: F_serratus_M_contig3253_10457_1 and F_serratus_M_contig184_5176_1
Subsystem: L-glucose degradation

1. deoxyhypusine dioxygenase
   an [eIF5A-precursor]-deoxyhypusine + dioxygen + a reduced two electron carrier → an [eIF5A]-hypusine + H2O + an oxidized electron carrier  (cytosol)
   Genes: (F_serratus_M_contig275_8833_1) or (F_serratus_M_contig459_13864_1)
Subsystem: hypusine biosynthesis

1. 7,8-Diaminononanoate:carbon-dioxide cyclo-ligase
   (7R,8S)-diaminononanoate + CO2 + ATP → dethiobiotin + phosphate + ADP + 3 H+  (cytosol)
   Genes: (F_serratus_M_contig3471_11108_1) or (F_serratus_M_contig188_5370_1 and F_serratus_M_contig2376_7534_1) or (F_serratus_M_contig225_7027_1) or (F_serratus_M_contig47_14122_1 and F_serratus_M_contig6613_17607_1)
Subsystem: biotin biosynthesis from 8-amino-7-oxononanoate II

1. GDPREDUCT-RXN
   GDP + a reduced thioredoxin → dGDP + an oxidized thioredoxin + H2O  (cytosol)
   Genes: (F_serratus_M_contig785_19109_1) or (F_serratus_M_contig680_17853_1 and F_serratus_M_contig163_4187_1) or (F_serratus_M_contig876_20121_1) or (F_serratus_M_contig1088_812_1 and F_serratus_M_contig217_6747_1) or (F_serratus_M_contig695_18063_1) or (F_serratus_M_contig825_19652_1) or (F_serratus_M_contig680_17853_1) or (F_serratus_M_contig695_18064_1) or (F_serratus_M_contig163_4187_1) or (F_serratus_M_contig680_17853_1 and F_serratus_M_contig695_18063_1 and F_serratus_M_contig163_4187_1 and F_serratus_M_contig695_18064_1) or (F_serratus_M_contig4_12400_1) or (F_serratus_M_contig8328_19719_1)
2. ATP:nucleoside-diphosphate phosphatransferase
   ATP + dGDP → ADP + dGTP  (cytosol)
   Genes: (F_serratus_M_contig695_18063_1) or (F_serratus_M_contig163_4187_1) or (F_serratus_M_contig3060_9914_1) or (F_serratus_M_contig106_589_1) or (F_serratus_M_contig309_9984_1) or (F_serratus_M_contig58_16257_1) or (F_serratus_M_contig165_4283_1) or (F_serratus_M_contig2298_7177_1) or (F_serratus_M_contig111_1048_1) or (F_serratus_M_contig1237_1792_1) or (F_serratus_M_contig680_17853_1) or (F_serratus_M_contig1444_3162_1) or (F_serratus_M_contig680_17853_1 and F_serratus_M_contig695_18063_1 and F_serratus_M_contig163_4187_1 and F_serratus_M_contig695_18064_1) or (F_serratus_M_contig1074_711_1 and F_serratus_M_contig1237_1792_1) or (F_serratus_M_contig695_18064_1) or (F_serratus_M_contig8328_19719_1) or (F_serratus_M_contig1074_711_1) or (F_serratus_M_contig58_16257_1 and F_serratus_M_contig165_4283_1) or (F_serratus_M_contig680_17853_1 and F_serratus_M_contig163_4187_1) or (F_serratus_M_contig219_6785_1) or (F_serratus_M_contig1256_1911_1)
Subsystem: guanosine deoxyribonucleotides de novo biosynthesis I

1. DIENELACHYDRO-RXN
   2-chloro-trans-dienelactone + H2O → 2-chloromaleylacetate + H+  (cytosol)
   Genes: (F_serratus_M_contig1307_2300_1) or (F_serratus_M_contig513_15066_1) or (F_serratus_M_contig2786_8933_1) or (F_serratus_M_contig1430_3096_1) or (F_serratus_M_contig2953_9556_1)
Subsystem: 1,4-dichlorobenzene degradation

1. (R)-Lactate:NAD+ oxidoreductase
   (R)-lactate + NAD+ ⇌ pyruvate + NADH + H+  (cytosol)
   Genes: (F_serratus_M_contig2049_6227_1) or (F_serratus_M_contig43_13193_1) or (F_serratus_M_contig436_13346_1) or (F_serratus_M_contig397_12335_1) or (F_serratus_M_contig98_21089_1)
Subsystem: vancomycin resistance I

1. (R)-Lactate:NAD+ oxidoreductase
   (R)-lactate + NAD+ ⇌ pyruvate + NADH + H+  (cytosol)
   Genes: (F_serratus_M_contig2049_6227_1) or (F_serratus_M_contig43_13193_1) or (F_serratus_M_contig436_13346_1) or (F_serratus_M_contig397_12335_1) or (F_serratus_M_contig98_21089_1)
Subsystem: PWY-8274

1. RXN-9971
   a di-trans, poly-cis-polyprenol + NADPH + H+ → a dolichol + NADP+  (cytosol)
   Genes: F_serratus_M_contig1138_1200_1
2. CTP:dolichol O-phosphotransferase
   a dolichol + CTP → a dolichyl phosphate + CDP + H+  (cytosol)
   Genes: F_serratus_M_contig21_6458_1
Subsystem: dolichol and dolichyl phosphate biosynthesis

1. 3-Hydroxy-L-tyrosine carboxy-lyase
   H+ + L-dopa → dopamine + CO2  (cytosol)
   Genes: (F_serratus_M_contig2212_6903_1) or (F_serratus_M_contig1966_5746_1) or (F_serratus_M_contig292_9453_1 and F_serratus_M_contig2212_6903_1) or (F_serratus_M_contig297_9587_1 and F_serratus_M_contig1331_2475_1) or (F_serratus_M_contig297_9587_1) or (F_serratus_M_contig292_9453_1) or (F_serratus_M_contig102_265_1) or (F_serratus_M_contig1331_2475_1)
2. 3,4-Dihydroxyphenetylamine,ascorbate:oxygen oxidoreductase
   2 L-ascorbate + 2 H+ + dopamine + dioxygen → (R)-noradrenaline + 2 monodehydroascorbate radical + H2O  (cytosol)
   Genes: F_serratus_M_contig2824_9102_1 and F_serratus_M_contig1833_5158_1
Subsystem: catecholamine biosynthesis

1. dTTP:alpha-D-glucose-1-phosphate thymidylyltransferase
   dTTP + α-D-glucopyranose 1-phosphate + H+ → dTDP-α-D-glucose + diphosphate  (cytosol)
   Genes: F_serratus_M_contig3823_12019_1 and F_serratus_M_contig4570_13844_1 and F_serratus_M_contig4706_14155_1 and F_serratus_M_contig2843_9155_1 and F_serratus_M_contig2123_6573_1
2. dTDPglucose 4,6-hydro-lyase
   dTDP-α-D-glucose → dTDP-4-dehydro-6-deoxy-α-D-glucopyranose + H2O  (cytosol)
   Genes: (F_serratus_M_contig2363_7481_1 and F_serratus_M_contig2051_6254_1) or (F_serratus_M_contig853_19931_1) or (F_serratus_M_contig9_20348_1) or (F_serratus_M_contig2051_6254_1) or (F_serratus_M_contig268_8595_1) or (F_serratus_M_contig2363_7481_1)
Subsystem: dTDP-L-olivose biosynthesis

1. dTTP:alpha-D-glucose-1-phosphate thymidylyltransferase
   dTTP + α-D-glucopyranose 1-phosphate + H+ → dTDP-α-D-glucose + diphosphate  (cytosol)
   Genes: F_serratus_M_contig3823_12019_1 and F_serratus_M_contig4570_13844_1 and F_serratus_M_contig4706_14155_1 and F_serratus_M_contig2843_9155_1 and F_serratus_M_contig2123_6573_1
2. dTDPglucose 4,6-hydro-lyase
   dTDP-α-D-glucose → dTDP-4-dehydro-6-deoxy-α-D-glucopyranose + H2O  (cytosol)
   Genes: (F_serratus_M_contig2363_7481_1 and F_serratus_M_contig2051_6254_1) or (F_serratus_M_contig853_19931_1) or (F_serratus_M_contig9_20348_1) or (F_serratus_M_contig2051_6254_1) or (F_serratus_M_contig268_8595_1) or (F_serratus_M_contig2363_7481_1)
Subsystem: dTDP-D-beta-fucofuranose biosynthesis

1. dTTP:alpha-D-glucose-1-phosphate thymidylyltransferase
   dTTP + α-D-glucopyranose 1-phosphate + H+ → dTDP-α-D-glucose + diphosphate  (cytosol)
   Genes: F_serratus_M_contig3823_12019_1 and F_serratus_M_contig4570_13844_1 and F_serratus_M_contig4706_14155_1 and F_serratus_M_contig2843_9155_1 and F_serratus_M_contig2123_6573_1
2. dTDPglucose 4,6-hydro-lyase
   dTDP-α-D-glucose → dTDP-4-dehydro-6-deoxy-α-D-glucopyranose + H2O  (cytosol)
   Genes: (F_serratus_M_contig2363_7481_1 and F_serratus_M_contig2051_6254_1) or (F_serratus_M_contig853_19931_1) or (F_serratus_M_contig9_20348_1) or (F_serratus_M_contig2051_6254_1) or (F_serratus_M_contig268_8595_1) or (F_serratus_M_contig2363_7481_1)
Subsystem: dTDP-D-ravidosamine and dTDP-4-acetyl-D-ravidosamine biosynthesis

1. dTTP:alpha-D-glucose-1-phosphate thymidylyltransferase
   dTTP + α-D-glucopyranose 1-phosphate + H+ → dTDP-α-D-glucose + diphosphate  (cytosol)
   Genes: F_serratus_M_contig3823_12019_1 and F_serratus_M_contig4570_13844_1 and F_serratus_M_contig4706_14155_1 and F_serratus_M_contig2843_9155_1 and F_serratus_M_contig2123_6573_1
2. dTDPglucose 4,6-hydro-lyase
   dTDP-α-D-glucose → dTDP-4-dehydro-6-deoxy-α-D-glucopyranose + H2O  (cytosol)
   Genes: (F_serratus_M_contig2363_7481_1 and F_serratus_M_contig2051_6254_1) or (F_serratus_M_contig853_19931_1) or (F_serratus_M_contig9_20348_1) or (F_serratus_M_contig2051_6254_1) or (F_serratus_M_contig268_8595_1) or (F_serratus_M_contig2363_7481_1)
Subsystem: dTDP-3-acetamido-3,6-dideoxy-alpha-D-glucose biosynthesis

1. dTTP:alpha-D-glucose-1-phosphate thymidylyltransferase
   dTTP + α-D-glucopyranose 1-phosphate + H+ → dTDP-α-D-glucose + diphosphate  (cytosol)
   Genes: F_serratus_M_contig3823_12019_1 and F_serratus_M_contig4570_13844_1 and F_serratus_M_contig4706_14155_1 and F_serratus_M_contig2843_9155_1 and F_serratus_M_contig2123_6573_1
2. dTDPglucose 4,6-hydro-lyase
   dTDP-α-D-glucose → dTDP-4-dehydro-6-deoxy-α-D-glucopyranose + H2O  (cytosol)
   Genes: (F_serratus_M_contig2363_7481_1 and F_serratus_M_contig2051_6254_1) or (F_serratus_M_contig853_19931_1) or (F_serratus_M_contig9_20348_1) or (F_serratus_M_contig2051_6254_1) or (F_serratus_M_contig268_8595_1) or (F_serratus_M_contig2363_7481_1)
Subsystem: dTDP-3-acetamido-alpha-D-fucose biosynthesis

1. dTTP:alpha-D-glucose-1-phosphate thymidylyltransferase
   dTTP + α-D-glucopyranose 1-phosphate + H+ → dTDP-α-D-glucose + diphosphate  (cytosol)
   Genes: F_serratus_M_contig3823_12019_1 and F_serratus_M_contig4570_13844_1 and F_serratus_M_contig4706_14155_1 and F_serratus_M_contig2843_9155_1 and F_serratus_M_contig2123_6573_1
2. dTDPglucose 4,6-hydro-lyase
   dTDP-α-D-glucose → dTDP-4-dehydro-6-deoxy-α-D-glucopyranose + H2O  (cytosol)
   Genes: (F_serratus_M_contig2363_7481_1 and F_serratus_M_contig2051_6254_1) or (F_serratus_M_contig853_19931_1) or (F_serratus_M_contig9_20348_1) or (F_serratus_M_contig2051_6254_1) or (F_serratus_M_contig268_8595_1) or (F_serratus_M_contig2363_7481_1)
Subsystem: dTDP-N-acetylthomosamine biosynthesis

1. dTTP:alpha-D-glucose-1-phosphate thymidylyltransferase
   dTTP + α-D-glucopyranose 1-phosphate + H+ → dTDP-α-D-glucose + diphosphate  (cytosol)
   Genes: F_serratus_M_contig3823_12019_1 and F_serratus_M_contig4570_13844_1 and F_serratus_M_contig4706_14155_1 and F_serratus_M_contig2843_9155_1 and F_serratus_M_contig2123_6573_1
2. dTDPglucose 4,6-hydro-lyase
   dTDP-α-D-glucose → dTDP-4-dehydro-6-deoxy-α-D-glucopyranose + H2O  (cytosol)
   Genes: (F_serratus_M_contig2363_7481_1 and F_serratus_M_contig2051_6254_1) or (F_serratus_M_contig853_19931_1) or (F_serratus_M_contig9_20348_1) or (F_serratus_M_contig2051_6254_1) or (F_serratus_M_contig268_8595_1) or (F_serratus_M_contig2363_7481_1)
Subsystem: dTDP-D-desosamine biosynthesis

1. dTTP:alpha-D-glucose-1-phosphate thymidylyltransferase
   dTTP + α-D-glucopyranose 1-phosphate + H+ → dTDP-α-D-glucose + diphosphate  (cytosol)
   Genes: F_serratus_M_contig3823_12019_1 and F_serratus_M_contig4570_13844_1 and F_serratus_M_contig4706_14155_1 and F_serratus_M_contig2843_9155_1 and F_serratus_M_contig2123_6573_1
2. dTDPglucose 4,6-hydro-lyase
   dTDP-α-D-glucose → dTDP-4-dehydro-6-deoxy-α-D-glucopyranose + H2O  (cytosol)
   Genes: (F_serratus_M_contig2363_7481_1 and F_serratus_M_contig2051_6254_1) or (F_serratus_M_contig853_19931_1) or (F_serratus_M_contig9_20348_1) or (F_serratus_M_contig2051_6254_1) or (F_serratus_M_contig268_8595_1) or (F_serratus_M_contig2363_7481_1)
Subsystem: dTDP-D-olivose, dTDP-D-oliose and dTDP-D-mycarose biosynthesis